NAD biosynthesis in Dermatophilus congolensis NCTC13039

Genome GCF_900187045.1 (Actinomycetota); 4 of 9 orthologous groups present.

- PncB, Nicotinate phosphoribosyltransferase (COG1488; EC 6.3.4.21): CKV89_RS06560 (WP_231935487.1, 428 aa)
  5-phospho-alpha-D-ribose 1-diphosphate + nicotinate + ATP + H2O = nicotinate beta-D-ribonucleotide + ADP + phosphate + diphosphate
- NadD, Nicotinate mononucleotide adenylyltransferase (COG1057; EC 2.7.7.18): CKV89_RS05590 (WP_084440958.1, 192 aa)
  nicotinate beta-D-ribonucleotide + ATP + H(+) = deamido-NAD(+) + diphosphate
- NadE, NAD+ synthase (COG0171; EC 6.3.1.5): CKV89_RS02275 (WP_084441157.1, 296 aa), CKV89_RS10600 (WP_028326645.1, 315 aa)
  deamido-NAD(+) + NH4(+) + ATP = AMP + diphosphate + NAD(+) + H(+)
- PncC, Nicotinamide mononucleotide deamidase (COG1546; EC 3.5.1.42): CKV89_RS07090 (WP_084441288.1, 162 aa)
  beta-nicotinamide D-ribonucleotide + H2O = nicotinate beta-D-ribonucleotide + NH4(+)
Not found in this genome: NadB (COG0029), NadA (COG0379), NadC (COG0157), NadR (COG1056), NadR3 (COG3172)
